# Selenocompound metabolism - Bacteroides difficilis
KEGG pathway bds00450
Organism: Bacteroides difficilis (Prokaryotes > Bacteria > Bacteroidota > Bacteroides)
Projected from a reference pathway through KEGG orthologs, so not all of it need apply to this organism.
Only part of this genome's gene assignments is listed here.
Class: Metabolism > Metabolism of other amino acids

Reactions
- L-Selenocysteine => L-Alanine + Hydrogen selenide. L-Selenocysteine + Reduced acceptor <=> Hydrogen selenide + L-Alanine + Acceptor (R03599, EC 4.4.1.16). Catalysed by cysteine desulfurase / selenocysteine lyase: ACNOGP_02925.
- Selenate => Adenylyl selenate. ATP + Selenate <=> Diphosphate + Adenylyl selenate (R04929, EC 2.7.7.4). Catalysed by sulfate adenylyltransferase subunit 1: cysN (ACNOGP_17305); sulfate adenylyltransferase subunit 2: cysD (ACNOGP_17310).
- Selenohomocysteine => L-Selenomethionine. Selenohomocysteine + 5-Methyltetrahydropteroyltri-L-glutamate <=> L-Selenomethionine + Tetrahydropteroyltri-L-glutamate (R09365, EC 2.1.1.13). Catalysed by 5-methyltetrahydrofolate--homocysteine methyltransferase: metH (ACNOGP_18100).
- Selenite => Hydrogen selenide. Hydrogen selenide + 3 NADP+ + 3 H2O <=> Selenite + 3 NADPH + 5 H+ (R03596, EC 1.8.1.9). Catalysed by thioredoxin reductase (NADPH): trxB (ACNOGP_09235).
- Methylselenic acid => Methaneselenol. 2 NADPH + 2 H+ + Methylselenic acid <=> 2 NADP+ + 2 H2O + Methaneselenol (R09372, EC 1.8.1.9). Catalysed by thioredoxin reductase (NADPH): trxB.
